One subsystem of Gut microbiome atlas model msp_1826, a genome-scale metabolic model of unclassified Barnesiellaceae (metagenomic species pangenome msp_1826): 67 reactions.
The model file names no subsystems; reactions are grouped by the subsystem or pathway that their identifiers have in BiGG, VMH, KEGG or MetaCyc, so a group may be only a fragment of its pathway.

- H2O + ATP → ADP + Phosphate + H+ in the cytosol. ATP phosphohydrolase (protein-secreting) (EC 3.6.1.3, 3.6.1.5, 3.6.1.8, 3.6.1.15, 3.6.3.1, 3.6.3.2, 3.6.3.3, 3.6.3.4, 3.6.3.5, 3.6.3.6, 3.6.3.7, 3.6.3.8, 3.6.3.9, 3.6.3.10, 3.6.3.11, 3.6.3.12, 3.6.3.14, 3.6.3.15, 3.6.3.16, 3.6.3.17, 3.6.3.18, 3.6.3.19, 3.6.3.20, 3.6.3.21, 3.6.3.22, 3.6.3.23, 3.6.3.24, 3.6.3.25, 3.6.3.26, 3.6.3.27, 3.6.3.28, 3.6.3.29, 3.6.3.30, 3.6.3.31, 3.6.3.32, 3.6.3.33, 3.6.3.34, 3.6.3.35, 3.6.3.36, 3.6.3.37, 3.6.3.38, 3.6.3.39, 3.6.3.40, 3.6.3.41, 3.6.3.42, 3.6.3.43, 3.6.3.44, 3.6.3.46, 3.6.3.47, 3.6.3.48, 3.6.3.49, 3.6.3.50, 3.6.3.51, 3.6.3.52, 3.6.3.53, 3.6.4.1, 3.6.4.2, 3.6.4.3, 3.6.4.4, 3.6.4.5, 3.6.4.6, 3.6.4.7, 3.6.4.8, 3.6.4.9, 3.6.4.10, 3.6.4.11, 3.6.1.-), no gene assigned.
- ATP → PPi + cAMP in the cytosol. ATP pyrophosphate-lyase (cyclizing) (EC 4.6.1.1), no gene assigned.
- ATP + AMP ⇌ 2 ADP in the cytosol. ATP:AMP phosphotransferase (EC 2.7.4.3), no gene assigned.
- H2O + AMP ⇌ ribose-5-phosphate + Adenine in the cytosol. AMP phosphoribohydrolase (EC 3.2.2.4), no gene assigned.
- PRPP + Adenine → PPi + AMP in the cytosol. AMP:pyrophosphate phosphoribosyltransferase (EC 2.4.2.7, 2.4.2.8), no gene assigned.
- H2O + Adenosine ⇌ D-Ribose + Adenine in the cytosol. Adenosine ribohydrolase (EC 3.2.2.1, 3.2.2.7, 3.2.2.8), no gene assigned.
- H2O + Guanosine ⇌ D-Ribose + Guanine in the cytosol. Guanosine ribohydrolase (EC 3.2.2.1, 3.2.2.8), no gene assigned.
- H2O + Inosine ⇌ D-Ribose + HYXN in the cytosol. Inosine ribohydrolase (EC 3.2.2.1, 3.2.2.2, 3.2.2.8), no gene assigned.
- H2O + Xanthosine ⇌ D-Ribose + XAN in the cytosol. Xanthosine ribohydrolase (EC 3.2.2.1, 3.2.2.8), no gene assigned.
- H2O + NAD + HYXN ⇌ NADH + H+ + XAN in the cytosol. Xanthine:NAD+ oxidoreductase (EC 1.17.1.4, 1.1.1.204), no gene assigned.
- H2O + NAD + XAN → NADH + H+ + Urate in the cytosol. xanthine:NAD+ oxidoreductase (EC 1.17.1.4, 1.1.1.204), no gene assigned.
- PRPP + XAN → PPi + XMP in the cytosol. XMP:pyrophosphate phosphoribosyltransferase (EC 2.4.2.22, 2.4.2.8), no gene assigned.
- H2O + NAD + IMP ⇌ NADH + H+ + XMP in the cytosol. IMP:NAD+ oxidoreductase (EC 1.1.1.205), no gene assigned.
- ATP + NH3 + XMP ⇌ PPi + AMP + H+ + GMP in the cytosol. Xanthosine-5'-phosphate:ammonia ligase (AMP-forming) (EC 6.3.4.1, 6.3.5.2), no gene assigned.
- ATP + GMP ⇌ ADP + GDP in the cytosol. ATP:(d)GMP phosphotransferase (EC 2.7.4.8), no gene assigned.
- H2O + GMP → Phosphate + H+ + Guanosine in the cytosol. Guanosine 5'-monophosphate phosphohydrolase (EC 3.1.3.5, 3.1.3.5), no gene assigned.
- Phosphate + H+ + Guanosine ⇌ Guanine + Ribose 1-phosphate in the cytosol. guanosine:orthophosphate ribosyltransferase (EC 2.4.2.1, 2.4.2.15), no gene assigned.
- PRPP + Guanine → PPi + GMP in the cytosol. GMP:pyrophosphate phosphoribosyltransferase (EC 2.4.2.7, 2.4.2.8, 2.4.2.22), no gene assigned.
- Phosphate + H+ + Deoxyguanosine ⇌ Guanine + deoxyribose-1-phosphate in the cytosol. Deoxyguanosine:orthophosphate ribosyltransferase (EC 2.4.2.1, 2.4.2.4), no gene assigned.
- Phosphate + H+ + Deoxyadenosine ⇌ Adenine + deoxyribose-1-phosphate in the cytosol. Deoxyadenosine:orthophosphate ribosyltransferase (EC 2.4.2.1, 2.4.2.4), no gene assigned.
- Phosphate + H+ + Adenosine ⇌ Adenine + Ribose 1-phosphate in the cytosol. Adenosine:orthophosphate ribosyltransferase (EC 2.4.2.1), no gene assigned.
- Phosphate + H+ + Inosine ⇌ HYXN + Ribose 1-phosphate in the cytosol. inosine:orthophosphate ribosyltransferase (EC 2.4.2.1, 2.4.2.15), no gene assigned.
- PRPP + HYXN → PPi + IMP in the cytosol. IMP:pyrophosphate phosphoribosyltransferase (EC 2.4.2.8), no gene assigned.
- H2O + IMP → Phosphate + H+ + Inosine in the cytosol. Inosine 5'-monophosphate phosphohydrolase (EC 3.1.3.5, 3.1.3.5), no gene assigned.
- H2O + IMP ⇌ FAICAR in the cytosol. IMP 1,2-hydrolase (decyclizing) (EC 3.5.4.10), no gene assigned.
- GTP + L-Aspartate + IMP ⇌ Phosphate + GDP + 2 H+ + Adenylosuccinate in the cytosol. IMP:L-aspartate ligase (GDP-forming) (EC 6.3.4.4), no gene assigned.
- Adenylosuccinate ⇌ AMP + Fumarate in the cytosol. N6-(1,2-Dicarboxyethyl)AMP AMP-lyase (EC 4.3.2.2), no gene assigned.
- SAICAR ⇌ Fumarate + AICAR in the cytosol. 1-(5'-Phosphoribosyl)-5-amino-4-(N-succinocarboxamide)-imidazole (EC 4.3.2.2), no gene assigned.
- 10-Formyltetrahydrofolate + AICAR → Tetrahydrofolate + FAICAR in the cytosol. 10-Formyltetrahydrofolate:5'-phosphoribosyl-5-amino-4- (EC 2.1.2.3), no gene assigned.
- Phosphate + H+ + Deoxyinosine ⇌ HYXN + deoxyribose-1-phosphate in the cytosol. Deoxyinosine:orthophosphate ribosyltransferase (EC 2.4.2.1, 2.4.2.4), no gene assigned.
- Phosphate + H+ + Xanthosine ⇌ XAN + Ribose 1-phosphate in the cytosol. Xanthosine:orthophosphate ribosyltransferase (EC 2.4.2.1), no gene assigned.
- H2O + ATP + L-Glutamine + XMP → PPi + AMP + L-Glutamate + H+ + GMP in the cytosol. Xanthosine-5'-phosphate:L-glutamine amido-ligase (AMP-forming) (EC 6.3.5.2), no gene assigned.
- H2O + XMP → Phosphate + H+ + Xanthosine in the cytosol. Xanthosine 5'-phosphate phosphohydrolase (EC 3.1.3.5, 3.1.3.5), no gene assigned.
- H2O + AMP → Phosphate + H+ + Adenosine in the cytosol. Adenosine 5'-monophosphate phosphohydrolase (EC 3.1.3.5, 3.1.3.5), no gene assigned.
- ATP + Adenosine → ADP + AMP in the cytosol. ATP:adenosine 5'-phosphotransferase (EC 2.7.1.20, 2.7.1.74), no gene assigned.
- H2O + GTP → PPi + GMP in the cytosol. Guanosine 5'-triphosphate pyrophosphohydrolase (EC 3.6.1.8, 3.6.1.19), no gene assigned.
- ATP + GTP → AMP + Guanosine 5'-triphosphate,3'-diphosphate in the cytosol. ATP:GTP 3'-pyrophosphotransferase (EC 2.7.6.5), no gene assigned.
- H2O + Guanosine 5'-triphosphate,3'-diphosphate → Phosphate + H+ + Guanosine 3',5'-bis(diphosphate) in the cytosol. Guanosine 3'-diphosphate 5'-triphosphate 5'-phosphohydrolase (EC 3.6.1.11, 3.6.1.40), no gene assigned.
- GDP + Phosphoenolpyruvate → Pyruvate + GTP in the cytosol. GTP:pyruvate O2-phosphotransferase (EC 2.7.1.40), no gene assigned.
- GTP → PPi + cGMP in the cytosol. GTP pyrophosphate-lyase (cyclizing) (EC 4.6.1.1, 4.6.1.2), no gene assigned.
- H2O + ITP → PPi + IMP in the cytosol. Inosine 5'-triphosphate pyrophosphohydrolase (EC 3.6.1.8, 3.6.1.19), no gene assigned.
- H2O + ADPribose → AMP + ribose-5-phosphate in the cytosol. ADPribose ribophosphohydrolase (EC 3.6.1.13), no gene assigned.
- H2O + L-Glutamine + PRPP → PPi + L-Glutamate + 5-Phosphoribosylamine in the cytosol. 5-Phosphoribosylamine:pyrophosphate phosphoribosyltransferase (EC 2.4.2.14), no gene assigned.
- ATP + Glycine + 5-Phosphoribosylamine → ADP + Phosphate + H+ + GAR in the cytosol. 5-Phospho-D-ribosylamine:glycine ligase (ADP-forming) (EC 6.3.4.13), no gene assigned.
- 10-Formyltetrahydrofolate + GAR → H+ + Tetrahydrofolate + N-Formyl-GAR in the cytosol. 10-Formyltetrahydrofolate:5'-phosphoribosylglycinamide (EC 2.1.2.2), no gene assigned.
- H2O + ATP + L-Glutamine + N-Formyl-GAR → ADP + Phosphate + L-Glutamate + H+ + 5'-Phosphoribosylformylglycinamidine in the cytosol. 5'-Phosphoribosylformylglycinamide:L-glutamine amido-ligase (EC 6.3.5.3), no gene assigned.
- ATP + 5'-Phosphoribosylformylglycinamidine ⇌ ADP + Phosphate + H+ + AIR in the cytosol. 2-(Formamido)-N1-(5-phosphoribosyl)acetamidine cyclo-ligase (EC 6.3.3.1), no gene assigned.
- H2O + XTP → PPi + XMP in the cytosol. XTP pyrophosphohydrolase (EC 3.6.1.19), no gene assigned.
- H2O + dITP → PPi + dIMP in the cytosol. 2'-Deoxyinosine-5'-triphosphate pyrophosphohydrolase (EC 3.6.1.19), no gene assigned.
- H2O + 2',3'-Cyclic AMP → 3'-AMP in the cytosol. 2',3'-Cyclic AMP 3'-nucleotidohydrolase (EC 3.1.4.16), no gene assigned.
- H2O + 3'-AMP → Phosphate + H+ + Adenosine in the cytosol. 3'-Adenosine monophosphate phosphohydrolase (EC 3.1.3.6), no gene assigned.
- PRPP + 5-Amino-4-imidazolecarboxyamide → PPi + AICAR in the cytosol. 1-(5'-Phosphoribosyl)-5-amino-4-imidazolecarboxamide:pyrophosphate (EC 2.4.2.7), no gene assigned.
- ATP + L-Aspartate + 5'-Phosphoribosyl-4-carboxy-5-aminoimidazole → ADP + Phosphate + 2 H+ + SAICAR in the cytosol. 1-(5-Phosphoribosyl)-5-amino-4-carboxyimidazole:L-aspartate ligase (EC 6.3.2.6), no gene assigned.
- H2O + 2',3'-Cyclic GMP → Gp in the cytosol. 2',3'-Cyclic GMP 3'-nucleotidohydrolase (EC 3.1.4.16), no gene assigned.
- H2O + Gp → Phosphate + H+ + Guanosine in the cytosol. Guanosine 3'-phosphate phosphohydrolase (EC 3.1.3.6), no gene assigned.
- 5'-Phosphoribosyl-4-carboxy-5-aminoimidazole → H+ + 5-phosphoribosyl-5-carboxyaminoimidazole in the cytosol. 5-carboxyamino-1-(5-phospho-D-ribosyl)imidazole carboxymutase (EC 5.4.99.18), no gene assigned.
- GDP + trdrd → H2O + dGDP + trdox in the cytosol. Ribonucleotide reductase: GDP (EC 1.17.4.1), no gene assigned.
- Phosphoenolpyruvate + dGDP → Pyruvate + dGTP in the cytosol. dATP:pyruvate O2-phosphotransferase (EC 2.7.1.40), no gene assigned.
- H2O + dGTP → PPi + dGMP in the cytosol. 2'-Deoxyguanosine 5'-triphosphate pyrophosphohydrolase (EC 3.6.1.19), no gene assigned.
- H2O + dGMP → Phosphate + H+ + Deoxyguanosine in the cytosol. 2'-Deoxyguanosine 5'-monophosphate phosphohydrolase (EC 3.1.3.5, 3.1.3.5), no gene assigned.
- H+ + Deoxyguanosine + Triphosphate → H2O + dGTP in the cytosol. dGTP triphosphohydrolase (EC 3.1.5.1), no gene assigned.
- ATP + dGMP ⇌ ADP + dGDP in the cytosol. ATP:(d)GMP phosphotransferase (EC 2.7.4.12, 2.7.4.8), no gene assigned.
- GTP + trdrd → H2O + dGTP + trdox in the cytosol. Ribonucleotide reductase: GTP (EC 1.17.4.2), no gene assigned.
- Phosphate + H+ + AppppA → ATP + ADP in the cytosol. ADP:ATP adenylyltransferase (EC 2.7.7.53), no gene assigned.
- ATP + APS → ADP + 3-phosphoadenylylsulfate in the cytosol. ATP:adenylylsulfate 3'-phosphotransferase (EC 2.7.1.25), no gene assigned.
- ATP + Sulfate + H+ → PPi + APS in the cytosol. ATP:sulfate adenylyltransferase (EC 2.7.7.4), no gene assigned.
- ATP + APS → Sulfate + H+ + AppppA in the cytosol. APS:ATP adenylyltransferase (EC 2.7.7.53), no gene assigned.

Subsystem: Purine metabolism